Pathway: Starch and sucrose metabolism - Solicola gregarius
KEGG pathway sgrg00500
Organism: Solicola gregarius (Prokaryotes > Bacteria > Actinomycetota > Solicola)
The steps and any description are KEGG's general ones. This genome's genes are matched to them by orthology.
Class: Metabolism > Carbohydrate metabolism

Trehalose biosynthesis, D-glucose-1P => trehalose (module M00565, partly present):
1) D-Glucose 1-phosphate => ADP-glucose. ATP + D-Glucose 1-phosphate <=> Diphosphate + ADP-glucose (R00948, EC 2.7.7.27). Catalysed by glucose-1-phosphate adenylyltransferase: glgC (L0C25_08905).
2) ADP-glucose => Amylose. Reaction R02421. No gene is listed for this step.
3) Amylose <=> Starch (R02110, EC 2.4.1.18). Catalysed by 1,4-alpha-glucan branching enzyme: glgB (L0C25_02170).
4) Starch => Maltodextrin. Starch + n H2O <=> (n+1) Maltodextrin (R11261, EC 3.2.1.68). Catalysed by isoamylase: glgX (L0C25_02125).
5) Maltodextrin <=> 1-alpha-D-[(1->4)-alpha-D-Glucosyl](n-1)-alpha-D-glucopyranoside. Reaction R01824. No gene is listed for this step.
6) 1-alpha-D-[(1->4)-alpha-D-Glucosyl](n-1)-alpha-D-glucopyranoside => alpha,alpha-Trehalose. Reaction R11256. No gene is listed for this step.

Further reactions:
  D-Glucose 1-phosphate => UDP-glucose. UTP + D-Glucose 1-phosphate <=> Diphosphate + UDP-glucose (R00289, EC 2.7.7.9). Catalysed by UTP--glucose-1-phosphate uridylyltransferase: L0C25_06075.
  D-Glucose 1-phosphate <=> D-Glucose 6-phosphate (R08639, EC 5.4.2.2). Catalysed by phosphoglucomutase: pgm (L0C25_08070).
  D-Glucose => D-Glucose 6-phosphate. ATP + D-Glucose <=> ADP + D-Glucose 6-phosphate (R00299, EC 2.7.1.2). Catalysed by glucokinase: L0C25_16565, L0C25_23285, L0C25_23290.
  D-Glucose 6-phosphate <=> D-Fructose 6-phosphate (R00771, EC 5.3.1.9). Catalysed by glucose-6-phosphate isomerase: L0C25_20640.
  UDP-glucose + D-Glucose 6-phosphate => alpha,alpha'-Trehalose 6-phosphate. UDP-glucose + alpha-D-Glucose 6-phosphate <=> UDP + alpha,alpha'-Trehalose 6-phosphate (R02737, EC 2.4.1.15). Catalysed by trehalose 6-phosphate synthase: L0C25_06945.
  alpha,alpha'-Trehalose 6-phosphate => alpha,alpha-Trehalose. alpha,alpha'-Trehalose 6-phosphate + H2O <=> alpha,alpha-Trehalose + Orthophosphate (R02778, EC 3.1.3.12). Catalysed by trehalose 6-phosphate phosphatase: otsB (L0C25_06875).
  D-Glucose 1-phosphate + ADP-glucose => alpha-Maltose 1-phosphate. ADP-glucose + D-Glucose 1-phosphate <=> ADP + alpha-Maltose 1-phosphate (R11530, EC 2.4.1.342). Catalysed by alpha-maltose-1-phosphate synthase: glgA (L0C25_08900).
  alpha-Maltose 1-phosphate => Amylose. alpha-Maltose 1-phosphate + Amylose(n) <=> Orthophosphate + Amylose(n+2) (R09994, EC 2.4.99.16). Catalysed by starch synthase (maltosyl-transferring): L0C25_02155.
  Cellobiose => D-Glucose. Cellobiose + H2O <=> 2 D-Glucose (R00306, EC 3.2.1.21). Catalysed by beta-glucosidase: L0C25_01570, L0C25_12730.
  6-Phospho-beta-D-glucosyl-(1,4)-D-glucose => D-Glucose 6-phosphate + D-Glucose. 6-Phospho-beta-D-glucosyl-(1,4)-D-glucose + H2O <=> D-Glucose + D-Glucose 6-phosphate (R00839, EC 3.2.1.86). Catalysed by 6-phospho-beta-glucosidase: L0C25_06725.
  Cellulose => Cellodextrin. Cellulose + H2O <=> Cellulose + Cellodextrin (R11307, EC 3.2.1.4). Catalysed by endoglucanase: L0C25_09285.
  Cellodextrin => Cellobiose + D-Glucose. Cellodextrin + (n-2) H2O <=> (n-2) D-Glucose + Cellobiose (R02887, EC 3.2.1.21). Catalysed by beta-glucosidase: L0C25_01570, L0C25_12730.
  Cellodextrin <=> Cellobiose (R11308, EC 3.2.1.4). Catalysed by endoglucanase: L0C25_09285.
  Maltose => D-Glucose. Maltose + H2O <=> 2 D-Glucose (R00028, EC 3.2.1.20). Catalysed by alpha-glucosidase: L0C25_06345.
  Sucrose => D-Glucose + D-Fructose. Sucrose + H2O <=> D-Fructose + D-Glucose (R00801, EC 3.2.1.20). Catalysed by alpha-glucosidase: L0C25_06345.
  D-Fructose => D-Fructose 6-phosphate. ATP + D-Fructose <=> ADP + D-Fructose 6-phosphate (R00760, EC 2.7.1.4). Catalysed by fructokinase: L0C25_04005.
  beta-D-Glucoside => D-Glucose. beta-D-Glucoside + H2O <=> D-Glucose + ROH (R03527, EC 3.2.1.21). Catalysed by beta-glucosidase: L0C25_01570, L0C25_12730.
